Valine, leucine and isoleucine biosynthesis - Marinobacter sp. JH2
KEGG pathway marj00290
Organism: Marinobacter sp. JH2 (Prokaryotes > Bacteria > other Gammaproteobacteria > Marinobacter)
Genes are placed on KEGG's reference pathway by orthology. The organism may not use every step.
Class: Metabolism > Amino acid metabolism

## Valine/isoleucine biosynthesis, pyruvate => valine / 2-oxobutanoate => isoleucine (module M00019, complete in this genome)
1. Pyruvate => (S)-2-Acetolactate. (S)-2-Acetolactate + CO2 <=> 2 Pyruvate (R00226, EC 2.2.1.6). Catalysed by acetolactate synthase I/II/III large subunit: ilvG (MARI_18300), ilvX (MARI_20320), ilvI (MARI_21790); acetolactate synthase I/III small subunit: ilvH (MARI_21780); acetolactate synthase II small subunit: MARI_18310.
2. (S)-2-Acetolactate <=> 3-Hydroxy-3-methyl-2-oxobutanoic acid (R05071, EC 1.1.1.86). Catalysed by ketol-acid reductoisomerase: ilvC (MARI_21770).
3. 3-Hydroxy-3-methyl-2-oxobutanoic acid <=> (R)-2,3-Dihydroxy-3-methylbutanoate. (R)-2,3-Dihydroxy-3-methylbutanoate + NADP+ <=> 3-Hydroxy-3-methyl-2-oxobutanoic acid + NADPH + H+ (R04440, EC 1.1.1.86). Catalysed by ketol-acid reductoisomerase: ilvC.
* Alternative to steps 2-3: (S)-2-Acetolactate => (R)-2,3-Dihydroxy-3-methylbutanoate. (R)-2,3-Dihydroxy-3-methylbutanoate + NADP+ <=> (S)-2-Acetolactate + NADPH + H+ (R04439, EC 1.1.1.86). Catalysed by ketol-acid reductoisomerase: ilvC.
4. (R)-2,3-Dihydroxy-3-methylbutanoate => 3-Methyl-2-oxobutanoic acid. (R)-2,3-Dihydroxy-3-methylbutanoate <=> 3-Methyl-2-oxobutanoic acid + H2O (R04441, EC 4.2.1.9). Catalysed by dihydroxy-acid dehydratase: ilvD_1 (MARI_18320), ilvD_2 (MARI_21150).
5. 3-Methyl-2-oxobutanoic acid => L-Valine. L-Valine + 2-Oxoglutarate <=> 3-Methyl-2-oxobutanoic acid + L-Glutamate (R01214, EC 2.6.1.42). Catalysed by branched-chain amino acid aminotransferase: ilvE (MARI_22740).
6. New starting compound: 2-Oxobutanoate => (S)-2-Aceto-2-hydroxybutanoate. Pyruvate + 2-Oxobutanoate <=> (S)-2-Aceto-2-hydroxybutanoate + CO2 (R08648, EC 2.2.1.6). Catalysed by acetolactate synthase I/II/III large subunit: ilvG, ilvX, ilvI; acetolactate synthase I/III small subunit: ilvH; acetolactate synthase II small subunit: MARI_18310.
7. (S)-2-Aceto-2-hydroxybutanoate <=> (R)-3-Hydroxy-3-methyl-2-oxopentanoate (R05069, EC 1.1.1.86). Catalysed by ketol-acid reductoisomerase: ilvC.
8. (R)-3-Hydroxy-3-methyl-2-oxopentanoate <=> (R)-2,3-Dihydroxy-3-methylpentanoate. (R)-2,3-Dihydroxy-3-methylpentanoate + NADP+ <=> (R)-3-Hydroxy-3-methyl-2-oxopentanoate + NADPH + H+ (R05068, EC 1.1.1.86). Catalysed by ketol-acid reductoisomerase: ilvC.
9. (R)-2,3-Dihydroxy-3-methylpentanoate => (S)-3-Methyl-2-oxopentanoic acid. (R)-2,3-Dihydroxy-3-methylpentanoate <=> (S)-3-Methyl-2-oxopentanoic acid + H2O (R05070, EC 4.2.1.9). Catalysed by dihydroxy-acid dehydratase: ilvD_1, ilvD_2.
10. (S)-3-Methyl-2-oxopentanoic acid => L-Isoleucine. L-Isoleucine + 2-Oxoglutarate <=> (S)-3-Methyl-2-oxopentanoic acid + L-Glutamate (R02199, EC 2.6.1.42). Catalysed by branched-chain amino acid aminotransferase: ilvE.

## Leucine biosynthesis, 2-oxoisovalerate => 2-oxoisocaproate (module M00432, complete in this genome)
1. 3-Methyl-2-oxobutanoic acid + Acetyl-CoA => alpha-Isopropylmalate. alpha-Isopropylmalate + CoA <=> Acetyl-CoA + 3-Methyl-2-oxobutanoic acid + H2O (R01213, EC 2.3.3.13). Catalysed by 2-isopropylmalate synthase: leuA_1 (MARI_14210), leuA_2 (MARI_21680).
2. alpha-Isopropylmalate <=> (2R,3S)-3-Isopropylmalate. alpha-Isopropylmalate <=> 2-Isopropylmaleate + H2O (R03968, EC 4.2.1.33). Catalysed by 3-isopropylmalate/(R)-2-methylmalate dehydratase large subunit: leuC1 (MARI_12380); 3-isopropylmalate/(R)-2-methylmalate dehydratase small subunit: leuD1 (MARI_12370). Then: (2R,3S)-3-Isopropylmalate <=> 2-Isopropylmaleate + H2O (R04001, EC 4.2.1.33). Catalysed by 3-isopropylmalate/(R)-2-methylmalate dehydratase large subunit: leuC1; 3-isopropylmalate/(R)-2-methylmalate dehydratase small subunit: leuD1.
3. (2R,3S)-3-Isopropylmalate => 4-Methyl-2-oxopentanoate. (2R,3S)-3-Isopropylmalate + NAD+ <=> (2S)-2-Isopropyl-3-oxosuccinate + NADH + H+ (R04426, EC 1.1.1.85). Catalysed by 3-isopropylmalate dehydrogenase: leuB (MARI_12360). Then: 4-Methyl-2-oxopentanoate + CO2 <=> (2S)-2-Isopropyl-3-oxosuccinate (R01652). Non-enzymatic.

## Isoleucine biosynthesis, pyruvate => 2-oxobutanoate (module M00535, partly present)
1. Pyruvate => (R)-2-Methylmalate. Reaction R07399. No gene is listed for this step.
2. (R)-2-Methylmalate => 2-Methylmaleate. (R)-2-Methylmalate <=> 2-Methylmaleate + H2O (R03896, EC 4.2.1.35). Catalysed by 3-isopropylmalate/(R)-2-methylmalate dehydratase large subunit: leuC1; 3-isopropylmalate/(R)-2-methylmalate dehydratase small subunit: leuD1.
3. 2-Methylmaleate => D-erythro-3-Methylmalate. 2-Methylmaleate + H2O <=> D-erythro-3-Methylmalate (R03898, EC 4.2.1.35). Catalysed by 3-isopropylmalate/(R)-2-methylmalate dehydratase large subunit: leuC1; 3-isopropylmalate/(R)-2-methylmalate dehydratase small subunit: leuD1.
4. D-erythro-3-Methylmalate => 2-Oxobutanoate. 2-Oxobutanoate + CO2 + NADH + H+ <=> D-erythro-3-Methylmalate + NAD+ (R00994, EC 1.1.1.85). Catalysed by 3-isopropylmalate dehydrogenase: leuB.

## Further reactions
* L-Threonine => 2-Oxobutanoate. L-Threonine <=> 2-Oxobutanoate + Ammonia (R00996, EC 4.3.1.19). Catalysed by threonine dehydratase: ilvA (MARI_32130).
* 3-Methyl-2-oxobutanoic acid <=> L-Valine. L-Valine + Pyruvate <=> 3-Methyl-2-oxobutanoic acid + L-Alanine (R01215, EC 2.6.1.66). Catalysed by valine--pyruvate aminotransferase: avtA (MARI_07280); alanine-synthesizing transaminase: alaA (MARI_14610).
* 3-Methyl-2-oxobutanoic acid => L-Valine. L-Valine + H2O + NAD+ <=> 3-Methyl-2-oxobutanoic acid + Ammonia + NADH + H+ (R01434, EC 1.4.1.9). Catalysed by leucine dehydrogenase: ldh (MARI_02360).
* (S)-3-Methyl-2-oxopentanoic acid => L-Isoleucine. L-Isoleucine + NAD+ + H2O <=> (S)-3-Methyl-2-oxopentanoic acid + Ammonia + NADH + H+ (R02196, EC 1.4.1.9). Catalysed by leucine dehydrogenase: ldh.
* L-Leucine <=> 4-Methyl-2-oxopentanoate. L-Leucine + H2O + NAD+ <=> 4-Methyl-2-oxopentanoate + Ammonia + NADH + H+ (R01088, EC 1.4.1.9). Catalysed by leucine dehydrogenase: ldh.
* L-Leucine <=> 4-Methyl-2-oxopentanoate. L-Leucine + 2-Oxoglutarate <=> 4-Methyl-2-oxopentanoate + L-Glutamate (R01090, EC 2.6.1.42). Catalysed by branched-chain amino acid aminotransferase: ilvE.

## Compounds on the reference map, across all species
Pyruvate; Acetyl-CoA; 2-Oxobutanoate; L-Leucine; 3-Methyl-2-oxobutanoic acid; L-Valine; L-Threonine; 4-Methyl-2-oxopentanoate; L-Isoleucine; (S)-3-Methyl-2-oxopentanoic acid; 2-Methylmaleate; alpha-Isopropylmalate; (R)-2-Methylmalate; 2-Isopropylmaleate; 3-Hydroxy-3-methyl-2-oxobutanoic acid; (2S)-2-Isopropyl-3-oxosuccinate; (R)-2,3-Dihydroxy-3-methylbutanoate; (2R,3S)-3-Isopropylmalate; (S)-2-Aceto-2-hydroxybutanoate; (R)-2,3-Dihydroxy-3-methylpentanoate; (S)-2-Acetolactate; D-erythro-3-Methylmalate; (R)-3-Hydroxy-3-methyl-2-oxopentanoate

## Modules complete in this genome
* Valine/isoleucine biosynthesis, pyruvate => valine / 2-oxobutanoate => isoleucine (M00019)
* Isoleucine biosynthesis, threonine => 2-oxobutanoate => isoleucine (M00570)
* Leucine biosynthesis, 2-oxoisovalerate => 2-oxoisocaproate (M00432)

## Related pathways
* Glycine, serine and threonine metabolism; Valine, leucine and isoleucine degradation; Pyruvate metabolism
